Riboflavin biosynthesis in Sulfitobacter guttiformis

Class: Cofactor biosynthesis. Proteins placed by automatic annotation (unreviewed entries).

Sub-pathway: 2-hydroxy-3-oxobutyl phosphate from D-ribulose 5-phosphate
Step 1 of 1: 3,4-dihydroxy-2-butanone-4-phosphate synthase (EC 4.1.99.12). Genes: ribB (C8N30_0387, A0A420DNU0)
  D-ribulose 5-phosphate = (2S)-2-hydroxy-3-oxobutyl phosphate + formate + H(+) [RHEA:18457]

Sub-pathway: 5-amino-6-(D-ribitylamino)uracil from GTP
Step 1 of 4: GTP cyclohydrolase II (EC 3.5.4.25). Genes: ribA (C8N30_1884, A0A420DT19), ribA (C8N30_2190, A0A420DTW1)
  GTP + 4 H2O = 2,5-diamino-6-hydroxy-4-(5-phosphoribosylamino)-pyrimidine + formate + 2 phosphate + 3 H(+) [RHEA:23704]
Step 2 of 4: diaminohydroxyphosphoribosylaminopyrimidine deaminase (EC 3.5.4.26); 5-amino-6-(5-phosphoribosylamino)uracil reductase (EC 1.1.1.193). Genes: C8N30_0392 (A0A420DNU7)
  2,5-diamino-6-hydroxy-4-(5-phosphoribosylamino)-pyrimidine + H2O + H(+) = 5-amino-6-(5-phospho-D-ribosylamino)uracil + NH4(+) [RHEA:21868]
  5-amino-6-(5-phospho-D-ribitylamino)uracil + NADP(+) = 5-amino-6-(5-phospho-D-ribosylamino)uracil + NADPH + H(+) [RHEA:17845]

Sub-pathway: riboflavin from 2-hydroxy-3-oxobutyl phosphate and 5-amino-6-(D-ribitylamino)uracil
Step 1 of 2: 6,7-dimethyl-8-ribityllumazine synthase (EC 2.5.1.78). Genes: ribH (C8N30_0386, A0A420DNL3), ribH (C8N30_1474, A0A420DRL7)
  (2S)-2-hydroxy-3-oxobutyl phosphate + 5-amino-6-(D-ribitylamino)uracil = 6,7-dimethyl-8-(1-D-ribityl)lumazine + phosphate + 2 H2O + H(+) [RHEA:26152]
